L-histidine biosynthesis in Sulfitobacter marinus

Class: Amino-acid biosynthesis. Proteins placed by automatic annotation (unreviewed entries).

Sub-pathway: L-histidine from 5-phospho-alpha-D-ribose 1-diphosphate
Step 1 of 9: ATP phosphoribosyltransferase (EC 2.4.2.17). Genes: SAMN04488040_2756 (A0A1I6UIL6)
  1-(5-phospho-beta-D-ribosyl)-ATP + diphosphate = 5-phospho-alpha-D-ribose 1-diphosphate + ATP [RHEA:18473]
Step 2 of 9: phosphoribosyl-ATP diphosphatase (EC 3.6.1.31). Genes: hisE (SAMN04488040_1604, A0A1I6RWA1)
  1-(5-phospho-beta-D-ribosyl)-ATP + H2O = 1-(5-phospho-beta-D-ribosyl)-5'-AMP + diphosphate + H(+) [RHEA:22828]
Step 3 of 9: phosphoribosyl-AMP cyclohydrolase (EC 3.5.4.19); phosphoribosyl-ATP diphosphatase (EC 3.6.1.31). Genes: hisI (SAMN04488040_0774, A0A1I6QKE2)
  1-(5-phospho-beta-D-ribosyl)-5'-AMP + H2O = 1-(5-phospho-beta-D-ribosyl)-5-[(5-phospho-beta-D-ribosylamino)methylideneamino]imidazole-4-carboxamide [RHEA:20049]
  1-(5-phospho-beta-D-ribosyl)-ATP + H2O = 1-(5-phospho-beta-D-ribosyl)-5'-AMP + diphosphate + H(+) [RHEA:22828]
Step 4 of 9: 1-(5-phosphoribosyl)-5-[(5-phosphoribosylamino)methylideneamino]imidazole-4-carboxamide isomerase (EC 5.3.1.16). Genes: hisA (SAMN04488040_1606, A0A1I6RWD8)
  1-(5-phospho-beta-D-ribosyl)-5-[(5-phospho-beta-D-ribosylamino)methylideneamino]imidazole-4-carboxamide = 5-[(5-phospho-1-deoxy-D-ribulos-1-ylimino)methylamino]-1-(5-phospho-beta-D-ribosyl)imidazole-4-carboxamide [RHEA:15469]
Step 5 of 9: imidazole glycerol-phosphate synthase (EC 4.3.2.10). Genes: hisF (SAMN04488040_1605, A0A1I6RW98)
  5-[(5-phospho-1-deoxy-D-ribulos-1-ylimino)methylamino]-1-(5-phospho-beta-D-ribosyl)imidazole-4-carboxamide + L-glutamine = D-erythro-1-(imidazol-4-yl)glycerol 3-phosphate + 5-amino-1-(5-phospho-beta-D-ribosyl)imidazole-4-carboxamide + L-glutamate + H(+) [RHEA:24793]
Step 5 of 9: imidazole glycerol-phosphate synthase (EC 4.3.2.10); glutaminase (EC 3.5.1.2). Genes: hisH (SAMN04488040_1608, A0A1I6RWE8)
  5-[(5-phospho-1-deoxy-D-ribulos-1-ylimino)methylamino]-1-(5-phospho-beta-D-ribosyl)imidazole-4-carboxamide + L-glutamine = D-erythro-1-(imidazol-4-yl)glycerol 3-phosphate + 5-amino-1-(5-phospho-beta-D-ribosyl)imidazole-4-carboxamide + L-glutamate + H(+) [RHEA:24793]
  L-glutamine + H2O = L-glutamate + NH4(+) [RHEA:15889]
Step 6 of 9: imidazoleglycerol-phosphate dehydratase (EC 4.2.1.19). Genes: hisB (SAMN04488040_1609, A0A1I6RWC3)
  D-erythro-1-(imidazol-4-yl)glycerol 3-phosphate = 3-(imidazol-4-yl)-2-oxopropyl phosphate + H2O [RHEA:11040]
Step 7 of 9: histidinol-phosphate transaminase (EC 2.6.1.9). Genes: hisC (SAMN04488040_1273, A0A1I6RIZ9)
  L-histidinol phosphate + 2-oxoglutarate = 3-(imidazol-4-yl)-2-oxopropyl phosphate + L-glutamate [RHEA:23744]
Step 9 of 9: histidinol dehydrogenase (EC 1.1.1.23). Genes: hisD (SAMN04488040_2823, A0A1I6ULD3)
  L-histidinol + 2 NAD(+) + H2O = L-histidine + 2 NADH + 3 H(+) [RHEA:20641]
